# Multi-process regulation > circadian clock system > light-dependent circadian clock regulator (XCT)

Organism: Prasinoderma coloniale
Source: MapMan bin assignment (PLAZA 5.0)

Genes assigned to this bin (1):
- PRCOL_00006995

Identifier: 27.1.9
Parent bin: Multi-process regulation > circadian clock system
